# Vesicle trafficking > exocytic trafficking > exocytosis regulation > Exocyst-associated SCD complex > component SCD1

Organism: Panicum hallii
Source: MapMan bin assignment (PLAZA 5.0)

Genes assigned to this bin (1):
- Pahal.5G270700

Identifier: 22.5.2.1.1
Parent bin: Vesicle trafficking > exocytic trafficking > exocytosis regulation > Exocyst-associated SCD complex
